EMBL GEMs Vulgatibacter incomptus DSM 27710: Pyruvate metabolism
Organism: Vulgatibacter incomptus DSM 27710
9 reactions and 11 genes.
The model file names no subsystems; reactions are grouped by the subsystem or pathway that their identifiers have in BiGG, VMH, KEGG or MetaCyc, so a group may be only a fragment of its pathway.

reaction | equation | compartment | EC | gene rule | PMID
Acetyl-CoA synthetase | Acetate + ATP + CoA -> Acetyl-CoA + AMP + Diphosphate | cytosol | 6.2.1.1 | WP_050724559.1 | -
Aldose reductase (acetol) | Acetol + H+ + NADPH -> (S)-Propane-1,2-diol + NADP+ | cytosol | - | - | -
Lactate racemase | L-Lactate <-> D-Lactate | cytosol | 5.1.2.1 | WP_050724505.1 | -
D-lactate dehydrogenase | D-Lactate + NAD+ <-> H+ + NADH + Pyruvate | cytosol | 1.1.1.28 | WP_050724959.1 | -
Pyruvate flavodoxin oxidoreductase | CoA + H+ + Pyruvate + Flavodoxin (oxidized) - obsolete -> Acetyl-CoA + CO2 + Flavodoxin (reduced) - obsolete | cytosol | 1.2.7.-, 1.2.7.1 | WP_050724270.1 and WP_050725226.1 | -
Pyruvate decarboxylase | H+ + Pyruvate -> Acetaldehyde + CO2 | cytosol | 4.1.1.1 | WP_082343154.1 | -
Alcohol dehydrogenase  reverse rxn  acetaldehyde   ethanol | Acetaldehyde + H+ + NADH -> Ethanol + NAD+ | cytosol | 1.1.1.71 | WP_050727569.1 or WP_082342650.1 | -
Alcohol dehydrogenase (ethanol) | Ethanol + NAD+ <-> Acetaldehyde + H+ + NADH | cytosol | 1.1.1.71 | WP_050726134.1 or WP_050726963.1 or WP_050727569.1 or WP_082342650.1 | -
D-Lactaldehyde NAD+ oxidoreductase (glutathione-formylating) | Reduced glutathione + D-Lactaldehyde + NAD+ <-> H+ + (R)-S-Lactoylglutathione + NADH | cytosol | - | WP_050726699.1 | -

Genes: WP_050724559.1, WP_050727569.1, WP_082342650.1, WP_050726134.1, WP_050726963.1, WP_050724505.1, WP_050726699.1, WP_050724959.1, WP_050724270.1, WP_050725226.1, WP_082343154.1